Organism: Wielerella bovis 08LB461, genome GCF_022354425.1 (Betaproteobacteria); 8 of 18 orthologous groups of one pathway present.

- GpsA, Glycerol-3-phosphate dehydrogenase (COG0240; EC 1.1.1.94): MIS33_RS10410 (WP_249446788.1, 329 aa)
  (1) sn-glycerol 3-phosphate + NAD(+) = dihydroxyacetone phosphate + NADH + H(+). (2) sn-glycerol 3-phosphate + NADP(+) = dihydroxyacetone phosphate + NADPH + H(+)
- Dxr, 1-deoxy-D-xylulose 5-phosphate reductoisomerase (COG0743; EC 1.1.1.267): MIS33_RS01035 (WP_249447042.1, 392 aa)
  2-C-methyl-D-erythritol 4-phosphate + NADP(+) = 1-deoxy-D-xylulose 5-phosphate + NADPH + H(+)
- IspA, Geranylgeranyl pyrophosphate synthase (COG0142; EC 2.5.1.10): MIS33_RS00815 (WP_249444867.1, 298 aa), MIS33_RS00840 (WP_249447020.1, 324 aa)
  isopentenyl diphosphate + (2E)-geranyl diphosphate = (2E,6E)-farnesyl diphosphate + diphosphate
- IspD, 2-C-methyl-D-erythritol 4-phosphate cytidylyltransferase (COG1211; EC 2.7.7.60): MIS33_RS01570 (WP_249447095.1, 235 aa)
  2-C-methyl-D-erythritol 4-phosphate + CTP + H(+) = 4-CDP-2-C-methyl-D-erythritol + diphosphate
- IspE, 4-diphosphocytidyl-2-C-methyl-D-erythritol 2-phosphate synthase (COG1947; EC 2.7.1.148): MIS33_RS02315 (WP_249447168.1, 284 aa)
  4-CDP-2-C-methyl-D-erythritol + ATP = 4-CDP-2-C-methyl-D-erythritol 2-phosphate + ADP + H(+)
- IspF, 2-C-methyl-D-erythritol 2,4-cyclodiphosphate synthase (COG0245; EC 4.6.1.12): MIS33_RS01585 (WP_249442924.1, 159 aa)
  4-CDP-2-C-methyl-D-erythritol 2-phosphate = 2-C-methyl-D-erythritol 2,4-cyclic diphosphate + CMP
- IspG, 4-hydroxy-3-methylbut-2-enyl diphosphate synthase IspG/GcpE (COG0821; EC 1.17.7.1;EC 1.17.7.3): MIS33_RS05055 (WP_249446443.1, 421 aa)
  (2E)-4-hydroxy-3-methylbut-2-enyl diphosphate + 2 oxidized [2Fe-2S]-[ferredoxin] + H2O = 2-C-methyl-D-erythritol 2,4-cyclic diphosphate + 2 reduced [2Fe-2S]-[ferredoxin] + H(+); (2E)-4-hydroxy-3-methylbut-2-enyl diphosphate + oxidized [flavodoxin] + H2O + 2 H(+) = 2-C-methyl-D-erythritol 2,4-cyclic diphosphate + reduced [flavodoxin]
- IspH, 4-Hydroxy-3-methylbut-2-enyl diphosphate reductase IspH (COG0761; EC 1.17.7.4): MIS33_RS00030 (WP_249446936.1, 311 aa)
  (1) isopentenyl diphosphate + 2 oxidized [2Fe-2S]-[ferredoxin] + H2O = (2E)-4-hydroxy-3-methylbut-2-enyl diphosphate + 2 reduced [2Fe-2S]-[ferredoxin] + 2 H(+). (2) dimethylallyl diphosphate + 2 oxidized [2Fe-2S]-[ferredoxin] + H2O = (2E)-4-hydroxy-3-methylbut-2-enyl diphosphate + 2 reduced [2Fe-2S]-[ferredoxin] + 2 H(+)
Not found in this genome: GlpA (COG0578), DAK1 (COG2376), GldA (COG0371), PksG (COG3425), HMG1 (COG1257), ERG12 (COG1577), ERG8 (COG3890), MVD1 (COG3407), Idi (COG1443), LldD (COG1304)

Pathway or system: Isoprenoid biosynthesis.
